Protein homeostasis > ubiquitin-proteasome system > 26S proteasome > 19S regulatory particle > ATPase components > regulatory component RPT6
Miscanthus sinensis, MapMan bin assignment (PLAZA 5.0)

Identifier: 19.2.5.2.1.6
Parent bin: Protein homeostasis > ubiquitin-proteasome system > 26S proteasome > 19S regulatory particle > ATPase components

Genes assigned to this bin (3):
- Misin18G180500
- Misin08G088100
- Misin07G085700
